One subsystem of AGORA2 Bacillus pseudofirmus OF4, a genome-scale metabolic model of Bacillus pseudofirmus OF4, version 2.01: 73 reactions and 42 genes.

1. 2,3-Cyclic UMP 3-nucleotidohydrolase, EC 3.1.4.16
   2,3-cyclic UMP(1-) + H2O => 3-UMP(2-) + H+  (cytosol)
   Genes: g.1270.peg.241

2. 2,3-Cyclic CMP 3-nucleotidohydrolase, EC 3.1.4.16
   2,3-Cyclic CMP + H2O => 3-cmp + H+  (cytosol)
   Genes: g.1270.peg.241

3. 2,3-Cyclic AMP 3-nucleotidohydrolase, EC 3.1.4.16
   2,3-Cyclic AMP + H2O => 3-AMP(2-) + H+  (cytosol)
   Genes: g.1270.peg.241

4. 2,3-Cyclic GMP 3-nucleotidohydrolase, EC 3.1.4.16
   2,3-Cyclic GMP + H2O => 3-GMP + H+  (cytosol)
   Genes: g.1270.peg.241

5. Adenylate Kinase, EC 2.7.4.3
   AMP + ATP <=> 2 ADP  (cytosol)
   Genes: 398511.4.1684_17.peg

6. Adentylate Kinase (GTP), EC 2.7.4.10, 2.7.4.4
   AMP + GTP <=> ADP + GDP  (cytosol)
   Genes: 398511.4.1684_17.peg

7. Adenylate Cyclase, EC 4.6.1.1
   ATP => 3,5-cyclic AMP(1-) + Diphosphate  (cytosol)
   Genes: g.1270.peg.2643 or g.1270.peg.2643

8. ADPribose Diphosphatase, EC 3.6.1.13
   ADPribose + H2O => AMP + 2 H+ + alpha-D-Ribose 5-phosphate  (cytosol)
   Genes: g.1270.peg.2729

9. Adenylyl-Selenate Kinase, EC 2.7.1.25
   Adenylylselenate + ATP => 3-Phosphoadenylylselenate + ADP + H+  (cytosol)
   Genes: 398511.4.peg.2809

10. 3, 5-Bisphosphate Nucleotidase, EC 3.1.3.7, 3.1.3.97
   H2O + adenosine 3,5-bismonophosphate(4-) => AMP + phosphate  (cytosol)

11. ATPcytidine 5-Phosphotransferase, EC 2.7.1.213, 2.7.1.48
   ATP + Cytidine => ADP + CMP + H+  (cytosol)
   Genes: g.1270.peg.1566

12. cytidine kinase (GTP), EC 2.7.1.213, 2.7.1.48
   Cytidine + GTP => CMP + GDP + H+  (cytosol)
   Genes: g.1270.peg.1566

13. Cytidylate Kinase (CMP), EC 2.7.4.14, 2.7.4.25
   ATP + CMP <=> ADP + CDP  (cytosol)
   Genes: g.1270.peg.2176

14. adenylate kinase (CTP)
   AMP + CTP <=> ADP + CDP  (cytosol)
   Genes: 398511.4.1684_17.peg

15. Nucleoside-Diphosphate Kinase (ATP:CDP), EC 2.7.4.6
   ATP + CDP <=> ADP + CTP  (cytosol)
   Genes: g.1270.peg.2546

16. dCTP deaminase, EC 3.5.4.13
   CTP + H2O + H+ => Ammonium + UTP  (cytosol)
   Genes: g.1270.peg.2155

17. CTP Synthase (NH3), EC 6.3.4.2
   ATP + Ammonium + UTP => ADP + CTP + 2 H+ + phosphate  (cytosol)
   Genes: g.1270.peg.170 or g.1270.peg.3219

18. UTPcytidine 5-phosphotransferase, EC 2.7.1.48
   Cytidine + UTP => CMP + H+ + UDP  (cytosol)
   Genes: g.1270.peg.1566

19. Nucleoside-Diphosphate Kinase (ATP:UDP), EC 2.7.4.6
   ATP + UDP <=> ADP + UTP  (cytosol)
   Genes: 398511.4.3018_16.peg

20. Uridine triphosphate:AMP phosphotransferase, EC 2.7.4.10
   AMP + UTP <=> ADP + UDP  (cytosol)
   Genes: 398511.4.1684_17.peg

21. Ribonucleoside-Diphosphate Reductase (CDP), EC 1.17.4.1
   CDP + Reduced thioredoxin => dCDP + H2O + Oxidized thioredoxin  (cytosol)
   Genes: g.1270.peg.1975 or g.1270.peg.1865

22. adenylate kinase (dCTP)
   AMP + dCTP <=> ADP + dCDP  (cytosol)
   Genes: 398511.4.1684_17.peg

23. Cytidylate Kinase (dCMP), EC 2.7.4.13, 2.7.4.14, 2.7.4.25
   ATP + dCMP <=> ADP + dCDP  (cytosol)
   Genes: g.1270.peg.2176

24. Nucleoside-Diphosphate Kinase (ATP:dCDP), EC 2.7.4.6
   ATP + dCDP <=> ADP + dCTP  (cytosol)
   Genes: g.1270.peg.2546

25. dCTP deaminase, EC 3.5.4.13
   dCTP + H2O + H+ => dUTP + Ammonium  (cytosol)
   Genes: g.1270.peg.2155

26. adenylate kinase (dUTP)
   AMP + dUTP <=> ADP + dUDP  (cytosol)
   Genes: 398511.4.1684_17.peg

27. Nucleoside-Diphosphate Kinase (ATP:dUDP), EC 2.7.4.6
   ATP + dUDP <=> ADP + dUTP  (cytosol)
   Genes: g.1270.peg.2546

28. ATP:dUMP Phosphotransferase, EC 3.2.1.18
   ATP + dUMP <=> ADP + dUDP  (cytosol)
   Genes: g.1270.peg.4130

29. Deoxyuridine Kinase (ATP:Deoxyuridine), EC 2.7.1.145, 2.7.1.21
   ATP + Deoxyuridine => ADP + dUMP + H+  (cytosol)
   Genes: g.1270.peg.766

30. Thymidylate Synthase, EC 2.1.1.45
   dUMP + 5,10-Methylenetetrahydrofolate => 7,8-Dihydrofolate + dTMP  (cytosol)
   Genes: 398511.4.970_20.peg

31. DTMP Kinase, EC 2.7.4.12, 2.7.4.13, 2.7.4.9
   ATP + dTMP => ADP + dTDP  (cytosol)
   Genes: g.1270.peg.159

32. adenylate kinase (dTTP)
   AMP + dTTP <=> ADP + dTDP  (cytosol)
   Genes: 398511.4.1684_17.peg

33. Nucleoside-Diphosphate Kinase (ATP:dTDP), EC 2.7.4.6
   ATP + dTDP <=> ADP + dTTP  (cytosol)
   Genes: g.1270.peg.2546

34. Deoxyuridine Phosphorylase, EC 2.4.2.1, 2.4.2.2, 2.4.2.3, 2.4.2.4
   Deoxyuridine + phosphate <=> 2-Deoxy-D-ribose 1-phosphate + uracil  (cytosol)
   Genes: (g.1270.peg.2649 or g.1270.peg.2099) or g.1270.peg.2610

35. Inosine hydrolase, EC 3.2.2.8
   H2O + Inosine => Hypoxanthine + D-ribose  (cytosol)
   Genes: g.1270.peg.762 or g.1270.peg.3006

36. Nucleoside-Diphosphate Kinase (ATP:GDP), EC 2.7.4.6
   ATP + GDP <=> ADP + GTP  (cytosol)
   Genes: g.1270.peg.2546

37. 5-Nucleotidase (AMP), EC 3.1.3.5
   AMP + H2O => Adenosine + phosphate  (cytosol)
   Genes: g.1270.peg.907 or g.1270.peg.2065 or g.1270.peg.1461

38. Adenosine Kinase, EC 2.7.1.20, 2.7.1.74
   Adenosine + ATP => ADP + AMP + H+  (cytosol)
   Genes: g.1270.peg.3033

39. Purine-Nucleoside Phosphorylase (Adenosine), EC 2.4.2.1
   Adenosine + phosphate <=> Adenine + alpha-D-Ribose 1-phosphate  (cytosol)
   Genes: g.1270.peg.2099 or g.1270.peg.2649

40. adenine deaminase, EC 3.5.4.2
   Adenine + H2O + H+ => Hypoxanthine + Ammonium  (cytosol)
   Genes: g.1270.peg.41 or g.1270.peg.563

41. Purine-Nucleoside Phosphorylase (Xanthosine), EC 2.4.2.-, 2.4.2.1
   phosphate + xanthosine <=> alpha-D-Ribose 1-phosphate + Xanthine  (cytosol)
   Genes: g.1270.peg.2099 or g.1270.peg.2649

42. Ribonucleoside-Diphosphate Reductase (ADP), EC 1.17.4.1
   ADP + Reduced thioredoxin => dADP + H2O + Oxidized thioredoxin  (cytosol)
   Genes: g.1270.peg.1975 or g.1270.peg.1865

43. adenylate kinase (dATP)
   AMP + dATP <=> ADP + dADP  (cytosol)
   Genes: 398511.4.1684_17.peg

44. guanylate kinase (GMPdATP), EC 2.7.4.8
   dATP + GMP <=> dADP + GDP  (cytosol)
   Genes: g.1270.peg.4130

45. Nucleoside-Diphosphate Kinase (ATP:dADP), EC 2.7.4.6
   ATP + dADP <=> ADP + dATP  (cytosol)
   Genes: g.1270.peg.2546

46. ATP:AMP Phosphotransferase Ec:2.7.4.11
   ATP + dAMP(2-) <=> ADP + dADP  (cytosol)
   Genes: g.1270.peg.990

47. Ribonucleoside-Diphosphate Reductase (GDP), EC 1.17.4.1
   GDP + Reduced thioredoxin => dGDP + H2O + Oxidized thioredoxin  (cytosol)
   Genes: g.1270.peg.1975 or g.1270.peg.1865

48. adenylate kinase (dGTP)
   AMP + dGTP <=> ADP + dGDP  (cytosol)
   Genes: 398511.4.1684_17.peg

49. Deoxyguanylate Kinase (dGMP:ATP), EC 2.7.4.12, 2.7.4.13, 2.7.4.8
   ATP + dGMP <=> ADP + dGDP  (cytosol)
   Genes: g.1270.peg.4130 or g.1270.peg.4130

50. Nucleoside-Diphosphate Kinase (ATP:dGDP), EC 2.7.4.6
   ATP + dGDP <=> ADP + dGTP  (cytosol)
   Genes: g.1270.peg.2546

51. Nucleoside triphosphate tripolyhydrolase, EC 3.1.5.1
   dGTP + H2O => Deoxyguanosine + triphosphate(5-)  (cytosol)
   Genes: g.1270.peg.2240 or g.1270.peg.658

52. ATP:Deoxyguanosine 5-Phosphotransferase, EC 2.7.1.113
   ATP + Deoxyguanosine => ADP + dGMP + H+  (cytosol)
   Genes: (g.1270.peg.4197 and g.1270.peg.4196) or g.1270.peg.4197

53. 5-Nucleotidase (dGMP), EC 3.1.3.5, 3.1.3.89
   dGMP + H2O => Deoxyguanosine + phosphate  (cytosol)
   Genes: g.1270.peg.1461 or g.1270.peg.2065 or g.1270.peg.907

54. adenylate kinase (Inorganic triphosphate), EC 2.7.4.3
   AMP + triphosphate(5-) <=> ADP + Diphosphate  (cytosol)
   Genes: g.1270.peg.990

55. Ribonucleoside-Diphosphate Reductase (UDP), EC 1.17.4.1
   Reduced thioredoxin + UDP => dUDP + H2O + Oxidized thioredoxin  (cytosol)
   Genes: g.1270.peg.1975 or g.1270.peg.1865

56. Sulfate Adenylyltransferase, EC 2.7.7.4
   ATP + H+ + sulfate => 5-adenylyl sulfate(2-) + Diphosphate  (cytosol)
   Genes: 398511.4.2738_4.peg

57. Adenylyl-Sulfate Kinase, EC 2.7.1.25
   5-adenylyl sulfate(2-) + ATP => ADP + H+ + Phosphoadenosine phosphosulfate  (cytosol)
   Genes: 398511.4.2809.peg

58. Thymidine Kinase (ATP:Thymidine), EC 2.7.1.145, 2.7.1.21
   ATP + Thymidine => ADP + dTMP + H+  (cytosol)
   Genes: g.1270.peg.766

59. UMP Kinase, EC 2.7.4.14, 2.7.4.22, 2.7.4.4
   ATP + UMP <=> ADP + UDP  (cytosol)
   Genes: 398511.4.peg.7

60. Adenylosuccinate Synthase, EC 6.3.4.4
   L-aspartate + GTP + IMP => N6-(1,2-Dicarboxyethyl)-AMP + GDP + 2 H+ + phosphate  (cytosol)
   Genes: 398511.4.1521.peg

61. ITPcytidine 5-phosphotransferase, EC 2.7.4.14
   Cytidine + ITP(3-) => CMP + H+ + IDP(3-)  (cytosol)
   Genes: g.1270.peg.2176

62. Nucleoside-Diphosphate Kinase (ATP:IDP), EC 2.7.4.6
   ATP + IDP(3-) <=> ADP + ITP(3-)  (cytosol)
   Genes: g.1270.peg.2546

63. Deoxyadenosine Kinase, EC 2.7.1.145, 2.7.1.74, 2.7.1.76
   ATP + 2-deoxyadenosine => ADP + dAMP(2-) + H+  (cytosol)
   Genes: g.1270.peg.4196 and g.1270.peg.4197

64. 5-Nucleotidase (dAMP), EC 3.1.3.5, 3.1.3.89
   dAMP(2-) + H2O => 2-deoxyadenosine + phosphate  (cytosol)
   Genes: g.1270.peg.1461 or g.1270.peg.907 or g.1270.peg.2065

65. Guanylate Kinase (GMP:ATP), EC 2.7.4.8
   ATP + GMP <=> ADP + GDP  (cytosol)
   Genes: g.1270.peg.4130 or g.1270.peg.4130

66. GMP Reductase, EC 1.7.1.7
   GMP + 2 H+ + NADPH => IMP + NADP+ + Ammonium  (cytosol)
   Genes: 398511.4.2429.peg

67. IMP Dehydrogenase, EC 1.1.1.205
   H2O + IMP + NAD+ => H+ + NADH + Xanthosine 5-phosphate  (cytosol)
   Genes: 398511.4.1870_19.peg

68. GMP Synthase, EC 6.3.5.2
   ATP + L-glutamine + H2O + Xanthosine 5-phosphate => AMP + L-glutamate + GMP + 2 H+ + Diphosphate  (cytosol)
   Genes: 398511.4.1555_17.peg

69. 5-Nucleotidase (GMP), EC 3.1.3.5
   GMP + H2O => Guanosine + phosphate  (cytosol)
   Genes: g.1270.peg.2065 or g.1270.peg.907 or g.1270.peg.1461

70. Guanosine ribohydrolase, EC 3.2.2.1
   Guanosine + H2O => Guanine + D-ribose  (cytosol)
   Genes: g.1270.peg.762 or g.1270.peg.3006

71. Guanosine Aminohydrolase, EC 3.5.4.15
   Guanosine + H2O + H+ <=> Ammonium + xanthosine  (cytosol)
   Genes: g.1270.peg.347

72. Xanthosine hydrolase, EC 3.2.2.8
   H2O + xanthosine => D-ribose + Xanthine  (cytosol)
   Genes: g.1270.peg.762 or g.1270.peg.3006

73. 5-Nucleotidase (XMP), EC 3.1.3.5
   H2O + Xanthosine 5-phosphate => phosphate + xanthosine  (cytosol)
   Genes: g.1270.peg.907 or g.1270.peg.2065 or g.1270.peg.1461

Genes: g.1270.peg.241, g.1270.peg.41, g.1270.peg.563, 398511.4.1684_17.peg, g.1270.peg.990, g.1270.peg.2643, g.1270.peg.3033, g.1270.peg.2729, 398511.4.peg.2809, 398511.4.2809.peg, 398511.4.1521.peg, g.1270.peg.170, g.1270.peg.3219, g.1270.peg.1566, g.1270.peg.2176, g.1270.peg.4196, g.1270.peg.4197, g.1270.peg.2155, g.1270.peg.4130, g.1270.peg.159, g.1270.peg.766, g.1270.peg.2649, g.1270.peg.2099, g.1270.peg.2610, 398511.4.2429.peg, 398511.4.1555_17.peg, g.1270.peg.762, g.1270.peg.3006, 398511.4.1870_19.peg, g.1270.peg.2546, 398511.4.3018_16.peg, g.1270.peg.907, g.1270.peg.2065, g.1270.peg.1461, g.1270.peg.2240, g.1270.peg.658, g.1270.peg.1975, g.1270.peg.1865, 398511.4.2738_4.peg, 398511.4.970_20.peg, 398511.4.peg.7, g.1270.peg.347

Subsystem: Nucleotide interconversion